Na+-translocating Fd:NADH oxidoreductase in Moraxella catarrhalis BBH18

Genome GCF_000092265.1 (Gammaproteobacteria); 1 of 6 orthologous groups present.

- RnfB, Na+-translocating ferredoxin:NAD+ oxidoreductase RNF, RnfB subunit (COG2878; EC 7.2.1.2): MCR_RS04010 (WP_003659712.1, 275 aa)
Not found in this genome: RnfA (COG4657), RnfC (COG4656), RnfD (COG4658), RnfE (COG4660), RnfG (COG4659)
